Folate biosynthesis in Arcticibacterium luteifluviistationis SM1504T

Genome GCF_003258705.1 (Bacteroidota); 8 of 9 orthologous groups present.

- FolE, GTP cyclohydrolase I (COG0302; EC 3.5.4.16): DJ013_RS01670 (WP_111370052.1, 238 aa)
- NIF3, GTP cyclohydrolase II (COG0327; EC 3.5.4.16): DJ013_RS06515 (WP_111370940.1, 365 aa), DJ013_RS11465 (WP_111371950.1, 279 aa)
- PhoA, Alkaline phosphatase (COG1785; EC 3.1.3.1): DJ013_RS13885 (WP_111372403.1, 589 aa), DJ013_RS13890 (WP_111372405.1, 349 aa)
- FolB, Dihydroneopterin aldolase (COG1539; EC 4.1.2.25): DJ013_RS13475 (WP_111372316.1, 116 aa)
- FolK, 7,8-dihydro-6-hydroxymethylpterin-pyrophosphokinase (COG0801; EC 2.7.6.3): DJ013_RS10920 (WP_111371846.1, 162 aa)
- FolP, Dihydropteroate synthase (COG0294; EC 2.5.1.15): DJ013_RS07870 (WP_111371196.1, 273 aa)
- FolC, Folylpolyglutamate synthase/Dihydrofolate synthase (COG0285; EC 6.3.2.12;EC 6.3.2.17): DJ013_RS01185 (WP_111369970.1, 432 aa)
- FolA, Dihydrofolate reductase (COG0262; EC 1.5.1.3): DJ013_RS04045 (WP_111370489.1, 177 aa), DJ013_RS08795 (WP_111371402.1, 180 aa), DJ013_RS21975 (WP_111374075.1, 171 aa)
Not found in this genome: FolE2 (COG1469)
